Organism: Halovulum dunhuangense. Proteins placed by automatic annotation (unreviewed entries).

Member: anhydro-N-acetylmuramic acid kinase (EC 2.7.1.170). Genes: anmK (HMH01_09925, A0A849L3G2)
  1,6-anhydro-N-acetyl-beta-muramate + ATP + H2O = N-acetyl-D-muramate 6-phosphate + ADP + H(+) [RHEA:24952]

Pathway: peptidoglycan recycling (cell wall biogenesis) in Halovulum dunhuangense.
